PpGpp biosynthesis in Arthrobacter echini

Class: Purine metabolism. Proteins placed by automatic annotation (unreviewed entries).

Sub-pathway: ppGpp from GTP
Step 1 of 2: GTP diphosphokinase (EC 2.7.6.5). Genes: E8P82_04825 (A0A4S5E7W1), FQ377_10205 (A0A5D0XS87)
  GTP + ATP = guanosine 3'-diphosphate 5'-triphosphate + AMP [RHEA:22088]
